Glycogen biosynthesis in Desulfuromonas thiophila

Class: Glycan biosynthesis. Proteins placed by automatic annotation (unreviewed entries).

Member: glucose-1-phosphate adenylyltransferase (EC 2.7.7.27). Genes: glgC (SAMN05661003_10231, A0A1G6YHI1)
  alpha-D-glucose 1-phosphate + ATP + H(+) = ADP-alpha-D-glucose + diphosphate [RHEA:12120]
Member: starch synthase (EC 2.4.1.21). Genes: glgA (SAMN05661003_10235, A0A1G6YFQ2)
  [(1->4)-alpha-D-glucosyl](n) + ADP-alpha-D-glucose = [(1->4)-alpha-D-glucosyl](n+1) + ADP + H(+) [RHEA:18189]
Other members. Genes: glgB (SAMN05661003_10234, A0A1G6YI97)
